Steroid biosynthesis in Chloropsis hardwickii

Class: Lipid metabolism. Proteins placed by automatic annotation (unreviewed entries).

Other members. Genes: Cyp17a1 (CHLHAR_R09028, A0A850UTW7)
